Path2Models BMID000000141621: Benzoate degradation
Organism: Pyrobaculum arsenaticum (strain DSM 13514 / JCM 11321)
5 reactions and 7 genes.
The model assigns no subsystems; reactions are grouped by the KEGG pathway of their KEGG reaction, so a group may be only a fragment of its pathway. Arrows are two-way because the pipeline did not curate directions.

1. Acetyl-CoA:acetyl-CoA C-acetyltransferase, EC 2.3.1.16, 2.3.1.9
   CoA + acetoacetyl-CoA(4-) <-> 2 acetyl-CoA(4-)  (intracellular)
   Genes: PARS_RS01575 or PARS_RS02320 or PARS_RS05415

2. Succinyl-CoA:acetyl-CoA C-acyltransferase, EC 2.3.1.-, 2.3.1.16, 2.3.1.174
   CoA + 3-oxoadipyl-CoA(5-) <-> acetyl-CoA(4-) + succinyl-CoA(5-)  (intracellular)
   Genes: PARS_RS04025

3. acetaldehyde:NAD+ oxidoreductase (CoA-acetylating), EC 1.2.1.10
   H(+) + NADH(2-) + acetyl-CoA(4-) <-> CoA + acetaldehyde + NAD(+)  (intracellular)
   Genes: MetaCyc_GHGQ_556_MONOMER

4. (S)-3-Hydroxybutanoyl-CoA hydro-lyase, EC 4.2.1.-, 4.2.1.116, 4.2.1.17, 4.2.1.55
   H2O + crotonoyl-CoA(4-) <-> (S)-3-hydroxybutanoyl-CoA(4-)  (intracellular)
   Genes: PARS_RS02300 or MetaCyc_GHGQ_1868_MONOMER

5. (S)-3-Hydroxybutanoyl-CoA:NADP+ oxidoreductase, EC 1.1.1.157, 1.1.1.35
   H(+) + acetoacetyl-CoA(4-) + NADPH <-> (S)-3-hydroxybutanoyl-CoA(4-) + NADP(+)  (intracellular)
   Genes: PARS_RS02300

Genes: PARS_RS01575, PARS_RS02320, PARS_RS05415, PARS_RS04025, PARS_RS02300, MetaCyc_GHGQ_1868_MONOMER, MetaCyc_GHGQ_556_MONOMER